Fatty acid beta-oxidation in Zobellella denitrificans

Class: Lipid metabolism. Proteins placed by automatic annotation (unreviewed entries).

Member: enoyl-CoA hydratase (EC 4.2.1.17); 3-hydroxyacyl-CoA dehydrogenase (EC 1.1.1.35); 3-hydroxybutyryl-CoA epimerase (EC 5.1.2.3); Delta(3)-Delta(2)-enoyl-CoA isomerase (EC 5.3.3.8). Genes: fadB (AN401_00085, A0A291HJW2)
  a (3S)-3-hydroxyacyl-CoA = a (2E)-enoyl-CoA + H2O [RHEA:16105]
  a (3S)-3-hydroxyacyl-CoA + NAD(+) = a 3-oxoacyl-CoA + NADH + H(+) [RHEA:22432]
  a 4-saturated-(3S)-3-hydroxyacyl-CoA = a (3E)-enoyl-CoA + H2O [RHEA:20724]
  (3S)-3-hydroxybutanoyl-CoA = (3R)-3-hydroxybutanoyl-CoA [RHEA:21760]
  a (3E)-enoyl-CoA = a 4-saturated (2E)-enoyl-CoA [RHEA:45228]
  a (3Z)-enoyl-CoA = a 4-saturated (2E)-enoyl-CoA [RHEA:45900]
Member: long-chain-acyl-CoA dehydrogenase (EC 1.3.8.8); medium-chain acyl-CoA dehydrogenase (EC 1.3.8.7). Genes: AN401_10150 (A0A291HPW1), fadE (AN401_13385, A0A291HRE2)
  a long-chain 2,3-saturated fatty acyl-CoA + oxidized [electron-transfer flavoprotein] + H(+) = a long-chain (2E)-enoyl-CoA + reduced [electron-transfer flavoprotein] [RHEA:17721]
  a medium-chain 2,3-saturated fatty acyl-CoA + oxidized [electron-transfer flavoprotein] + H(+) = a medium-chain (2E)-enoyl-CoA + reduced [electron-transfer flavoprotein] [RHEA:14477]
Member: acetyl-CoA C-acyltransferase (EC 2.3.1.16). Genes: fadA (AN401_00080, A0A291HJU2), fadI (AN401_09910, A0A291HPI5)
  an acyl-CoA + acetyl-CoA = a 3-oxoacyl-CoA + CoA [RHEA:21564]
Member: 3-hydroxyacyl-CoA dehydrogenase (EC 1.1.1.35). Genes: fadJ (AN401_09905, A0A291HPQ3)
  a (3S)-3-hydroxyacyl-CoA + NAD(+) = a 3-oxoacyl-CoA + NADH + H(+) [RHEA:22432]
